2490855.3 (emmamglass/ProbioticsAndWomensHealth), a genome-scale metabolic model of Lachnoanaerobaculum gingivalis: subsystems with one or two reactions
The model file names no subsystems; reactions are grouped by the subsystem or pathway that their identifiers have in BiGG, VMH, KEGG or MetaCyc, so a group may be only a fragment of its pathway.
Identifiers like lua:D4A81_11660 are KEGG genes, often of other species, which seem to stand in for this genome's matching genes.

1. rxn07573, EC 1.1.1.-
   3-Oxostearoyl-CoA + NADPH + H+ <-> 3-Hydroxystearoyl-CoA + NADP  (cytosol)
   Genes: lua:D4A81_11660 or lua:D4A81_07115 or lgz:NCTC10812_01132
Subsystem: Biosynthesis of unsaturated fatty acids

1. Propionate--Coa Ligase, EC 6.2.1.1, 6.2.1.17
   CoA + ATP + Propionate -> Propionyl-CoA + PPi + AMP + H+  (cytosol)
   Genes: mrb:Mrub_1301
Subsystem: beta-alanine biosynthesis II

1. Glutathione: 15-HPETE oxidoreductase, EC 1.11.1.9
   15(S)-HPETE + 2 GSH -> Oxidized glutathione + 15(S)-HETE + H2O  (cytosol)
   Genes: lua:D4A81_12085 or rbu:PG1C_00285
2. Glutathione: 5-HPETE oxidoreductase, EC 1.11.1.9
   5(S)-HPETE + 2 GSH -> 5-HETE + H2O + Oxidized glutathione  (cytosol)
   Genes: lua:D4A81_12085 or rbu:PG1C_00285
Subsystem: Arachidonic acid metabolism

1. scyllo-inositol:NADP+ oxidoreductase, EC 1.1.1.-, 1.1.1.371
   scyllo-Inositol + NADP <-> 2-Inosose + NADPH + H+  (cytosol)
   Genes: lmf:LMOf2365_2191
Subsystem: Inositol phosphate metabolism

1. (R)-Prunasin beta-D-glucohydrolase, EC 3.2.1.118
   H2O + (R)-Prunasin <-> Mandelonitrile + ALPHA-D-GLUCOSE  (cytosol)
   Genes: lua:D4A81_01985 or now:GBF35_11770 or lua:D4A81_01975 or noa:BKM31_32915 or blg:BIL_19840 or lacy:A4V08_36015
2. amygdalin beta-glucosidase, EC 3.2.1.117
   (R)-Prunasin + ALPHA-D-GLUCOSE <-> (R)-Amygdalin + H2O  (cytosol)
   Genes: lua:D4A81_01985 or now:GBF35_11770 or lua:D4A81_01975 or noa:BKM31_32915 or blg:BIL_19840 or lacy:A4V08_36015
Subsystem: Cyanoamino acid metabolism

1. Beta-D-Glucosyl-2-Coumarinate Glucohydrolase, EC 3.2.1.21
   beta-D-Glucosyl-2-coumarinate + H2O <-> beta-D-Glucose + 2-Coumarinate  (cytosol)
   Genes: lua:D4A81_01985 or now:GBF35_11770 or lua:D4A81_01975 or noa:BKM31_32915 or blg:BIL_19840 or lacy:A4V08_36015
2. S-Adenosyl-L-Methionine:Caffeoyl-Coa 3-O-Methyltransferase, EC 2.1.1.104
   5-Hydroxyferuloyl-CoA + S-Adenosyl-L-methionine <-> Sinapoyl-CoA + S-Adenosyl-homocysteine + H+  (cytosol)
   Genes: bce:BC4378
Subsystem: Phenylpropanoid biosynthesis

1. rxn04482
   (S)-4-Hydroxymandelate + FMN <-> FMNH2 + 4-Hydroxybenzoylformate  (cytosol)
   Genes: pmz:HMPREF0659_A6324
2. rxn04476
   dTDP-3-amino-2,3,6-trideoxy-D-threo-hexopyranos-4-ulose + S-Adenosyl-L-methionine -> dTDP-3-amino-2,3,6-trideoxy-C-methyl-D-erythro-hexopyranos-4-ulose + S-Adenosyl-homocysteine + H+  (cytosol)
   Genes: kab:B7C62_31165
Subsystem: Biosynthesis of vancomycin group antibiotics

1. O3-Acetyl-L-serine acetate-lyase (adding hydrogen sulfide), EC 2.5.1.47
   Selenide + O-Acetyl-L-serine <-> Selenocysteine + Acetate  (cytosol)
   Genes: lua:D4A81_07930
Subsystem: superpathway of seleno-compound metabolism

1. Phosphoenolpyruvate:glycerone phosphotransferase, EC 2.7.1.121
   Glycerone + Phosphoenolpyruvate -> Pyruvate + Glycerone-phosphate  (cytosol)
   Genes: lacy:A4V08_15515 or ssyi:EKG83_40895 or lacy:A4V08_15520 or arca:HC352_05765 or cqf:GBG65_15510
Subsystem: glycerol degradation V

1. 3-hydroxy-5-methylhex-4-enoyl-CoA:NAD+ oxidoreductase, EC 1.1.1.35
   3-Hydroxy-5-methylhex-4-enoyl-CoA + NAD <-> 5-Methyl-3-oxo-4-hexenoyl-CoA + NADH + H+  (cytosol)
   Genes: meye:TL18_07665
Subsystem: Geraniol degradation

1. 5-fluoromuconolactone lactonohydrolase, EC 3.1.1.45
   5-Fluoromuconolactone + H2O <-> F- + 2 H+ + Maleylacetate  (cytosol)
   Genes: llu:AKJ09_01258
2. 4-fluoromuconolactone lactonohydrolase, EC 3.1.1.45
   4-Fluoromuconolactone + H2O <-> 2 H+ + F- + Maleylacetate  (cytosol)
   Genes: llu:AKJ09_01258
Subsystem: Fluorobenzoate degradation

1. Dienelactone Hydrolase, EC 3.1.1.45
   2-Chloro-5-methyl-cis-dienelactone + H2O <-> 2-Chloro-5-methylmaleylacetate + H+  (cytosol)
   Genes: llu:AKJ09_01258
2. Dienelactone Hydrolase, EC 3.1.1.45
   3-Chloro-2-methylmaleylacetate + H+ -> 3-Chloro-2-methyldienelactone + H2O  (cytosol)
   Genes: llu:AKJ09_01258
Subsystem: Toluene degradation

1. ATP:molybdopterin adenylyltransferase, EC 2.7.7.75
   Molybdopterin + ATP <-> 5'-O-{[({[(5aR,8R,9aR)-2-amino-4-oxo-6-sulfanyl-7-sulfido-3,5,5a,8,9a,10-hexahydro-4H-pyrano[3,2-g]pteridin-8-yl]methoxy}phosphinato)oxy]phosphinato}adenosine + PPi  (cytosol)
   Genes: lua:D4A81_10525
2. Adenylyl-Molybdopterin:Molybdate Molybdate Transferase (Amp-Forming), EC 2.10.1.1
   Molybdate + 5'-O-{[({[(5aR,8R,9aR)-2-amino-4-oxo-6-sulfanyl-7-sulfido-3,5,5a,8,9a,10-hexahydro-4H-pyrano[3,2-g]pteridin-8-yl]methoxy}phosphinato)oxy]phosphinato}adenosine + H+ <-> Mo-molybdopterin + H2O + AMP  (cytosol)
   Genes: lxl:KDY119_02433 or iva:Isova_2221 or aai:AARI_04680 or stha:NCTC11429_03977
Subsystem: molybdenum cofactor biosynthesis

1. 4-isopropenyl-7-methyloxepan-2-one lactonohydrolase, EC 3.1.1.83
   (4S,7R)-4-Isopropenyl-7-methyl-2-oxo-oxepanone + H2O -> (3S)-6-Hydroxy-3-isopropenyl-heptanoate + H+  (cytosol)
   Genes: lmoi:VV02_16325
2. Aldehyde:NAD+ oxidoreductase, EC 1.2.1.3
   Perillaldehyde + H2O + NAD <-> Perillic acid + NADH + 2 H+  (cytosol)
   Genes: lua:D4A81_01870 or lua:D4A81_05130
Subsystem: Limonene and pinene degradation

1. epsilon-Caprolactone lactonohydrolase, EC 3.1.1.-, 3.1.1.17
   2-Oxepanone + H2O -> 6-Hydroxyhexanoate + H+  (cytosol)
   Genes: lmoi:VV02_16325 or psl:Psta_4204
Subsystem: Caprolactam degradation

1. Transketolase, Putative, EC 2.2.1.1
   D-fructose-6-phosphate + Glyceraldehyde3-phosphate <-> D-Xylulose5-phosphate + D-Erythrose4-phosphate  (cytosol)
   Genes: lua:D4A81_07695
2. Sedoheptulose 1,7-Bisphosphate D-Glyceraldehyde-3-Phosphate-Lyase, EC 4.1.2.-, 4.1.2.13
   Glycerone-phosphate + D-Erythrose4-phosphate <-> Sedoheptulose 1,7-bisphosphate  (cytosol)
   Genes: lua:D4A81_05460 or lua:D4A81_11570 or ppsc:EHS13_29665
Subsystem: Carbon fixation in photosynthetic organisms

1. GDPmannose:dolichyl-phosphate O-beta-D-mannosyltransferase, EC 2.4.1.83
   GDP-mannose + Dolichyl phosphate + H+ <-> Dolichyl phosphate D-mannose + GDP  (cytosol)
   Genes: mett:CIT01_10190 or fnu:FN1094 or dol:Dole_2405 or epo:Epro_0400 or rpa:RPA4057
Subsystem: N-Glycan biosynthesis

1. L-Gulono-1,4-lactone lactonohydrolase, EC 3.1.1.17, 3.1.1.25
   L-Gulonolactone + H2O <-> Gulonate + H+  (cytosol)
   Genes: psl:Psta_4204
2. D-Glucuronolactone:NAD+ oxidoreductase, EC 1.2.1.3
   Glucurone + 2 H2O + NAD <-> D-Glucarate + NADH + 3 H+  (cytosol)
   Genes: lua:D4A81_01870 or lua:D4A81_05130
Subsystem: Ascorbate and aldarate metabolism

1. Isochorismate Pyruvate-Lyase (Salicylate-Forming), EC 4.2.99.21
   Isochorismate -> SALC + Pyruvate  (cytosol)
   Genes: cld:CLSPO_c20050
Subsystem: Biosynthesis of siderophore group nonribosomal peptides

1. 3-Ketolactose Hydrolase, EC 3.2.1.23
   3-Ketolactose + H2O <-> 3-Keto-beta-D-galactose + beta-D-Glucose  (cytosol)
   Genes: lua:D4A81_07410 or lua:D4A81_00940
Subsystem: lactose degradation II

1. Alcohol:Nad+ Oxidoreductase, EC 1.1.1.1
   (2-Naphthyl)methanol + NAD <-> 2-Naphthaldehyde + NADH + H+  (cytosol)
   Genes: lua:D4A81_10750 or sbu:SpiBuddy_2716
2. 1-Hydroxymethylnaphthalene:Nad+ Oxidoreductase, EC 1.1.1.1
   1-Naphthalenemethanol + NAD <-> 1-Naphthaldehyde + NADH + H+  (cytosol)
   Genes: lua:D4A81_10750 or sbu:SpiBuddy_2716
Subsystem: Naphthalene degradation

1. 3,4-Dihydroxyphenylglycolaldehyde Reductase, EC 1.1.1.1
   3,4-Dihydroxymandelaldehyde + NADH + H+ <-> 3,4-Dihydroxyphenylethyleneglycol + NAD  (cytosol)
   Genes: lua:D4A81_10750 or sbu:SpiBuddy_2716
2. 4-Hydroxyphenylpyruvate:oxygen oxidoreductase (decarboxylating), EC 1.2.3.13
   2 p-hydroxyphenylpyruvate + O2 -> 2 4-Hydroxyphenylacetate + 2 CO2  (cytosol)
Subsystem: Tyrosine metabolism

1. Acetyl-Coa:Phosphate Acetyltransferase, EC 2.3.1.8
   Phosphate + Acetyl-CoA <-> Acetylphosphate + CoA  (cytosol)
   Genes: lua:D4A81_02635
2. Acetate Kinase (Ec:2.7.2.1), EC 2.7.2.15
   ATP + Acetate <-> ADP + Acetylphosphate  (cytosol)
   Genes: lua:D4A81_02640
Subsystem: Taurine and hypotaurine metabolism

1. Dtdp-L-Mycarose:Demethyllactenocin 4'-O-Alpha-Mycarosyltransferase, EC 2.4.1.-
   dTDP-L-mycarose + Demethyllactenocin <-> dTDP + Demethylmacrocin  (cytosol)
   Genes: ag:AAD41824
Subsystem: Biosynthesis of 12-, 14- and 16-membered macrolides

1. Carbonic acid hydro-lyase, EC 4.2.1.1
   H+ + H2CO3 <-> H2O + CO2  (cytosol)
   Genes: shi:Shel_09780 or alg:AQULUS_11450
Subsystem: cyanate degradation

1. dTDP-4-amino-4,6-dideoxy-D-glucose:2-oxoglutarate aminotransferase, EC 2.6.1.33
   dTDP-4-amino-4,6-dideoxy-D-glucose + 2-Oxoglutarate <-> dTDP-4-oxo-6-deoxy-D-glucose + L-Glutamate  (cytosol)
   Genes: hav:AT03_13955
Subsystem: Polyketide sugar unit biosynthesis

1. Acrylamidase, EC 3.5.1.4
   Acrylamide + H2O -> Acrylate + NH3  (cytosol)
   Genes: fbt:D770_25305 or lagg:B0E33_10030 or vei:Veis_0353 or lbw:C3V36_01925
Subsystem: Styrene degradation

1. 3-Hydroxy-9,10-Secoandrosta-1,3,5(10)-Triene-9,17-Dione,Fmnh2:Oxygen Oxidoreductase, EC 1.14.14.12
   3-HSA + O2 + FMNH2 -> 3,4-Dihydroxy-9,10-secoandrosta-1,3,5(10)-triene-9,17-dione + H2O + FMN  (cytosol)
   Genes: aym:YM304_33610
Subsystem: Steroid degradation

1. (E)-cinnamoyl-CoA:(R)-phenyllactate CoA-transferase, EC 2.8.3.17
   (E)-Cinnamoyl-CoA + PLCT <-> (R)-Phenyllactyl-CoA + (E)-Cinnamate + H+  (cytosol)
   Genes: cby:CLM_3725
Subsystem: Tropane, piperidine and pyridine alkaloid biosynthesis

1. 2',7-dihydroxy-4',5'-methylenedioxyisoflavone reductase, EC 1.3.1.45
   Vestitone + NADP <-> 2'-Hydroformononetin + NADPH + 2 H+  (cytosol)
   Genes: halg:HUG10_17810
Subsystem: Isoflavonoid biosynthesis

1. Succinyl-CoA:citramalate CoA-transferase, EC 2.8.3.7
   S-Citramalate + Succinyl-CoA <-> L-Citramalyl-CoA + Succinate  (cytosol)
   Genes: cau:Caur_0178
Subsystem: C5-Branched dibasic acid metabolism

1. R09354
   Plicamycin -> 4'-keto-mithramycin + 2 H+  (cytosol)
   Genes: ag:CAK50787
Subsystem: Biosynthesis of type II polyketide products

1. Succinyl-Coa:Acetoacetate Coa-Transferase, EC 2.8.3.5
   Acetoacetate + Succinyl-CoA <-> Succinate + Acetoacetyl-CoA  (cytosol)
   Genes: bfv:C628_06315
Subsystem: Synthesis and degradation of ketone bodies

1. S-Methyl-5'-Thioadenosine Amidohydrolase, EC 3.5.4.31
   H2O + H+ + 5-Methylthioadenosine <-> 5'-Deoxy-5'-methylthioinosine + NH3  (cytosol)
   Genes: barc:AOA65_0827
Subsystem: S-methyl-5'-thioadenosine degradation III

1. Plasmanylcholine 2-acylhydrolase, EC 3.1.1.4
   1-Radyl-2-acyl-sn-glycero-3-phosphocholine + H2O <-> 1-Alkyl-sn-glycero-3-phosphocholine + Carboxylic acid + H+  (cytosol)
   Genes: bsem:WJ12_16300
2. Plasmenylethanolamine 2-acylhydrolase, EC 3.1.1.4
   Plasmenylethanolamine + H2O <-> 1-Alkenylglycerophosphoethanolamine + Carboxylic acid + H+  (cytosol)
   Genes: bsem:WJ12_16300
Subsystem: Ether lipid metabolism

1. beta-D-glucuronoside glucuronosohydrolase, EC 3.2.1.31
   Luteolin 7-O-[beta-D-glucuronosyl-(1->2)-beta-D-glucuronide]-4'-O-beta-D- glucuronide + H2O <-> Luteolin 7-O-beta-D-diglucuronide + beta-D-Glucuronic acid  (cytosol)
   Genes: css:Cst_c13910
Subsystem: Flavone and flavonol biosynthesis

1. N-Acetyl-D-galactosaminyl-(N-acetylneuraminyl)-D-galactosyl-D- glucosylceramide N-acetylhexosaminohydrolase, EC 3.2.1.52
   GM2 + H2O <-> N-Acetyl-beta-D-galactosamine + GM3  (cytosol)
   Genes: pmuc:ING2E5A_2261
Subsystem: Glycosphingolipid biosynthesis - ganglio series

1. Estrone 3-sulfate sulfohydrolase, EC 3.1.6.1, 3.1.6.2
   Estrone 3-sulfate + H2O -> Estrone + Sulfate + H+  (cytosol)
   Genes: vir:X953_15095
Subsystem: Steroid hormone biosynthesis

1. 1-deoxy-1-imino-D-erythrose 4-phosphate synthase, EC 2.2.1.1
   Aminofructose 6-phosphate + ribose-5-phosphate <-> Iminoerythrose 4-phosphate + Sedoheptulose7-phosphate  (cytosol)
   Genes: lua:D4A81_07695
Subsystem: Biosynthesis of ansamycins

1. 4-Carboxymuconolactone carboxy-lyase, EC 4.1.1.44
   4-Carboxymuconolactone + H+ -> 3-oxoadipate-enol-lactone + CO2  (cytosol)
   Genes: vbc:C5Q97_18630
2. (S)-3-Hydroxybutanoyl-CoA:NADP+ oxidoreductase, EC 1.1.1.157
   NADPH + H+ + Acetoacetyl-CoA <-> NADP + (S)-3-Hydroxybutyryl-CoA  (cytosol)
   Genes: lua:D4A81_11720
Subsystem: Benzoate degradation

1. R09259
   3,5,7,9,11,13,15-Heptaoxo-hexadecanoyl-[acp] <-> 7,9,12-Octaketide intermediate 1  (cytosol)
   Genes: svi:Svir_33710
Subsystem: Biosynthesis of type II polyketide backbone

1. (S)-3-Hydroxybutanoyl-CoA:NADP+ oxidoreductase, EC 1.1.1.157, 1.1.1.36
   3-Hydroxybutanoyl-CoA + NADP <-> NADPH + H+ + Acetoacetyl-CoA  (cytosol)
   Genes: lua:D4A81_11720
Subsystem: acetyl-CoA fermentation to butanoate II

1. acetyl-CoA:demethylphosphinothricin N-acetyltransferase, EC 2.3.1.-, 2.3.1.183
   Demethylphosphinothricin + Acetyl-CoA <-> N-Adpt + CoA + H+  (cytosol)
   Genes: strf:ASR50_19280
Subsystem: Phosphonate and phosphinate metabolism

1. Atp:3'-Dephospho-Coa 5-Triphosphoribosyltransferase, EC 2.4.2.52, 2.7.8.25
   ATP + Dephospho-CoA <-> 2'-(5''-triphosphoribosyl)-3'-dephospho-CoA + Adenine  (cytosol)
   Genes: auh:AWM75_07060
Subsystem: citrate lyase activation

1. L-Aspartate-4-Semialdehyde Hydro-Lyase (Adding Pyruvate And Cyclizing), EC 4.2.1.52
   Pyruvate + L-Aspartate4-semialdehyde -> Dihydrodipicolinate + 2 H2O + H+  (cytosol)
Subsystem: L-lysine biosynthesis I

1. R09996
   2 NO <-> O2 + N2  (cytosol)
Subsystem: nitrite-dependent anaerobic methane oxidation

1. (-)-Beta-Phellandrene Synthase, EC 4.2.3.52
   Geranyldiphosphate -> PPi + H+ + (-)-beta-Phellandrene  (cytosol)
Subsystem: oleoresin monoterpene volatiles biosynthesis

1. benzene-1,4-diol synthase, EC 3.5.4.-
   H2O + H+ + p-Aminophenol <-> NH3 + Quinol  (cytosol)
Subsystem: 4-aminophenol degradation

1. 4-Hydroxyphenylacetate Hydrolase, EC 3.1.1.-, 3.1.1.2
   H2O + 4-Hydroxyphenylacetate <-> Acetate + Quinol  (cytosol)
Subsystem: Bisphenol degradation

1. Udp-N-Acetyl-D-Mannosamine:N-Acetyl-Beta-D-Glucosaminyldiphosphoundecaprenol Beta-1,4-N-Acetylmannosaminyltransferase, EC 2.4.1.187
   Undecaprenyl diphospho N-acetyl-glucosamine + UDP-N-acetyl-D-mannosamine <-> N-Acetyl-beta-D-mannosaminyl-1,4-N-acetyl-D- glucosaminyldiphosphoundecaprenol + UDP  (cytosol)
Subsystem: poly(ribitol phosphate) wall teichoic acid biosynthesis I (B. subtilis)

1. RXN-8926
   Isobutyryl-CoA + 3 H2O + H+ + 2 Malonyl-acyl-carrierprotein- <-> (E)-8-methyl-6-nonenoate + 4 O2 + CoA + 2 ACP  (cytosol)
2. rxn41088_c
   9 NADPH + 8 H+ + Isobutyryl-CoA + 2 Malonyl-acyl-carrierprotein- <-> 5 H2O + 9 NADP + CoA + 2 ACP + (E)-8-methyl-6-nonenoate  (cytosol)
Subsystem: capsaicin biosynthesis

1. Udp-N-Acetyl-D-Glucosamine:Undecaprenyl-Phosphate N-Acetyl-D-Glucosamine Phosphotransferase, EC 2.7.8.33
   UDP-N-acetylglucosamine + Undecaprenylphosphate <-> UMP + Undecaprenyl diphospho N-acetyl-glucosamine  (cytosol)
Subsystem: enterobacterial common antigen biosynthesis

1. Geranyl-Diphosphate Diphosphate-Lyase [Cyclizing, (-)-Endo-Fenchol-Forming], EC 4.2.3.10
   H2O + Geranyldiphosphate <-> Fenchyl alcohol + PPi + H+  (cytosol)
Subsystem: Monoterpenoid biosynthesis

1. RXN-9458.ce
   2 Fe2+ [extracellular] <-> 2 Fe2+ [cytosol]
Subsystem: iron reduction and absorption

1. Trans-Rxn0-239.Cp
   Nitrite [extracellular] + Nitrate [extracellular] <-> Nitrite [cytosol] + Nitrate [cytosol]
Subsystem: nitrate reduction I (denitrification)

1. Farnesyl Diphosphate:Isopentenyl Diphosphate Farnesyl Cistransferase, EC 2.5.1.-
   Isopentenyldiphosphate + Farnesyldiphosphate -> trans,trans,cis-Geranylgeranyl diphosphate + PPi + H+  (cytosol)
Subsystem: rubber biosynthesis

1. rxn41427_c, EC 2.8.1.m
   3 H+ + H2S + L-Aspartate4-semialdehyde + 2 Reduced-ferredoxins <-> H2O + Homocysteine + 2 Oxidized-ferredoxins  (cytosol)
Subsystem: L-methionine biosynthesis IV (archaea)

1. D-glucose transport in via proton symport
   D-Glucose [extracellular] + H+ [extracellular] <-> D-Glucose [cytosol] + H+ [cytosol]
Subsystem: 1,3-propanediol biosynthesis (engineered)